EMBL GEMs Novosphingobium acidiphilum DSM 19966: Threonine and Lysine Metabolism
Organism: Novosphingobium acidiphilum DSM 19966
13 reactions and 17 genes.
The model file names no subsystems; reactions are grouped by the subsystem or pathway that their identifiers have in BiGG, VMH, KEGG or MetaCyc, so a group may be only a fragment of its pathway.

1. Aspartate kinase, EC 2.7.2.4
   L-Aspartate + ATP ⇌ 4-Phospho-L-aspartate + ADP  (cytosol)
   Genes: WP_028641001.1

2. Aspartate-semialdehyde dehydrogenase, EC 1.2.1.11
   L-Aspartate 4-semialdehyde + NADP+ + Phosphate ⇌ 4-Phospho-L-aspartate + H+ + NADPH  (cytosol)
   Genes: WP_028639754.1 or WP_028641102.1

3. L-allo-threonine dehydrogenase, EC 1.1.1.381
   L-Allo-threonine + NADP+ ⇌ L-2-Amino-3-oxobutanoate + H+ + NADPH  (cytosol)
   Genes: WP_028640685.1

4. Homoserine dehydrogenase (NADPH), EC 1.1.1.3
   L-Homoserine + NADP+ ⇌ L-Aspartate 4-semialdehyde + H+ + NADPH  (cytosol)
   Genes: WP_028641035.1

5. Dihydrodipicolinate synthase
   L-Aspartate 4-semialdehyde + Pyruvate → 2,3-Dihydrodipicolinate + H+ + 2 H2O  (cytosol)
   Genes: WP_028640954.1

6. Dihydrodipicolinate reductase (NADPH), EC 1.3.1.26
   2,3-Dihydrodipicolinate + H+ + NADPH → NADP+ + 2,3,4,5-Tetrahydrodipicolinate  (cytosol)
   Genes: WP_028640987.1

7. Tetrahydrodipicolinate succinylase, EC 2.3.1.117
   H2O + Succinyl-CoA + 2,3,4,5-Tetrahydrodipicolinate → CoA + N-Succinyl-2-L-amino-6-oxoheptanedioate  (cytosol)
   Genes: WP_028641715.1

8. Succinyldiaminopimelate transaminase, EC 2.6.1.17
   2-Oxoglutarate + N-Succinyl-LL-2,6-diaminoheptanedioate ⇌ L-Glutamate + N-Succinyl-2-L-amino-6-oxoheptanedioate  (cytosol)
   Genes: WP_028640940.1 or WP_028641786.1

9. Homoserine kinase, EC 2.7.1.39
   ATP + L-Homoserine → ADP + H+ + O-Phospho-L-homoserine  (cytosol)
   Genes: WP_028640578.1

10. Threonine synthase, EC 4.2.3.1
   H2O + O-Phospho-L-homoserine → Phosphate + L-Threonine  (cytosol)
   Genes: WP_028639834.1

11. Succinyl-diaminopimelate desuccinylase, EC 3.5.1.18
   H2O + N-Succinyl-LL-2,6-diaminoheptanedioate → LL-2,6-Diaminoheptanedioate + Succinate  (cytosol)
   Genes: WP_036521233.1 or WP_036521459.1

12. Diaminopimelate epimerase, EC 5.1.1.7
   LL-2,6-Diaminoheptanedioate ⇌ Meso-2,6-Diaminoheptanedioate  (cytosol)
   Genes: WP_028641112.1

13. Diaminopimelate decarboxylase, EC 4.1.1.20
   Meso-2,6-Diaminoheptanedioate + H+ → CO2 + L-Lysine  (cytosol)
   Genes: WP_028639443.1 or WP_028639814.1